N(7)-methylguanine-tRNA biosynthesis in Vibrio nereis

Class: tRNA modification. Proteins placed by automatic annotation (unreviewed entries).

Member: tRNA (guanine(46)-N(7))-methyltransferase (EC 2.1.1.33). Genes: trmB (AKJ17_02855, A0A0M0HU42)
  guanosine(46) in tRNA + S-adenosyl-L-methionine = N(7)-methylguanosine(46) in tRNA + S-adenosyl-L-homocysteine [RHEA:42708]
